Solyc03g118160.1 targets
Solanum lycopersicum, PlantRegMap

Method: promoter motif matches that lie in conserved elements or pass the FunTFBS conservation filter

Targets with a functional binding site (FunTFBS) (3):
Solyc04g005590.2, Solyc11g042480.1, Solyc12g013750.1

Targets with a motif in a conserved element (47):
Solyc06g050820.1, Solyc03g118760.2, Solyc10g083270.1, Solyc06g072620.2, Solyc06g009390.2, Solyc01g088500.2, Solyc03g098650.2, Solyc01g097730.2, Solyc01g007720.2, Solyc01g090650.1, Solyc10g045760.1, Solyc02g084520.2, Solyc09g008400.2, Solyc01g104320.2, Solyc03g059080.1, Solyc04g055180.2, Solyc11g008010.1, Solyc04g074040.2, Solyc06g043020.1, Solyc03g082960.2, ABCG49, Solyc01g007700.2, Solyc03g043630.1, Solyc12g006120.1, Solyc01g090380.2,
Solyc10g052770.1, Solyc06g082850.2, Solyc06g060150.2, Solyc03g007400.1, Solyc12g099640.1, Solyc02g070690.1, Solyc01g009680.2, Solyc10g011730.2, Solyc08g078300.2, Solyc12g010710.1, Solyc01g056670.1, Solyc11g070050.1, Solyc05g052310.2, Solyc03g031820.2, Solyc01g104360.1, Solyc01g104760.2, Solyc06g005500.2, Solyc12g089220.1, Solyc06g024220.1, Solyc07g019670.2, Solyc03g122030.1, Solyc03g111100.1
